Trehalose biosynthesis in Candidatus Magnetobacterium bavaricum

Class: Glycan biosynthesis. Proteins placed by automatic annotation (unreviewed entries).

Other members. Genes: MBAV_006516 (A0A0F3GH81)
